EMBL GEMs Caballeronia zhejiangensis OP 1: Glyoxylate Metabolism
Organism: Caballeronia zhejiangensis OP 1
4 reactions and 5 genes.
The model file names no subsystems; reactions are grouped by the subsystem or pathway that their identifiers have in BiGG, VMH, KEGG or MetaCyc, so a group may be only a fragment of its pathway.

reaction | equation | compartment | EC | gene rule | PMID
Glyoxalate carboligase | 2 Glyoxylate + H+ => 2-Hydroxy-3-oxopropanoate + CO2 | cytosol | 4.1.1.47 | WP_008349852.1 | -
Glycerate kinase | ATP + (R)-Glycerate => 3-Phospho-D-glycerate + ADP + H+ | cytosol | 2.7.1.31 | LDZ23_RS06785 [WP_008349758_1] | -
Glycolate dehydrogenase (NAD) | Glyoxylate + H+ + NADH => Glycolate + NAD+ | cytosol | 1.1.1.79 | LDZ23_RS27340 [WP_008346958_1] or WP_034470372.1 or LDZ23_RS07505 [WP_034473440_1] | -
Glycolate dehydrogenase (NADP) | Glyoxylate + H+ + NADPH => Glycolate + NADP+ | cytosol | 1.1.1.79 | LDZ23_RS27340 [WP_008346958_1] or WP_034470372.1 or LDZ23_RS07505 [WP_034473440_1] | -